Pathway: Glycolysis / Gluconeogenesis - Acinetobacter calcoaceticus
KEGG pathway acal00010
Organism: Acinetobacter calcoaceticus (Prokaryotes > Bacteria > other Gammaproteobacteria > Acinetobacter)
Projected from a reference pathway through KEGG orthologs, so not all of it need apply to this organism.
Class: Metabolism > Carbohydrate metabolism

[Gluconeogenesis, oxaloacetate => fructose-6P (module M00003, complete in this genome)]
1) Oxaloacetate => Phosphoenolpyruvate. GTP + Oxaloacetate <=> GDP + Phosphoenolpyruvate + CO2 (R00431, EC 4.1.1.32). Catalysed by phosphoenolpyruvate carboxykinase (GTP): BUM88_15380. Alternatively: ITP + Oxaloacetate <=> IDP + Phosphoenolpyruvate + CO2 (R00726, EC 4.1.1.32). Catalysed by phosphoenolpyruvate carboxykinase (GTP): BUM88_15380.
2) Phosphoenolpyruvate <=> 2-Phospho-D-glycerate. 2-Phospho-D-glycerate <=> Phosphoenolpyruvate + H2O (R00658, EC 4.2.1.11). Catalysed by enolase 1/2/3: BUM88_10875.
3) 2-Phospho-D-glycerate <=> 3-Phospho-D-glycerate (R01518, EC 5.4.2.12). Catalysed by 2,3-bisphosphoglycerate-independent phosphoglycerate mutase: BUM88_01070.
4) 3-Phospho-D-glycerate <=> 3-Phospho-D-glyceroyl phosphate. ATP + 3-Phospho-D-glycerate <=> ADP + 3-Phospho-D-glyceroyl phosphate (R01512, EC 2.7.2.3). Catalysed by phosphoglycerate kinase: BUM88_08525.
5) 3-Phospho-D-glyceroyl phosphate <=> D-Glyceraldehyde 3-phosphate. D-Glyceraldehyde 3-phosphate + Orthophosphate + NAD+ <=> 3-Phospho-D-glyceroyl phosphate + NADH + H+ (R01061, EC 1.2.1.12). Catalysed by glyceraldehyde 3-phosphate dehydrogenase (phosphorylating): BUM88_05590, BUM88_14000, BUM88_14665.
6) D-Glyceraldehyde 3-phosphate <=> Glycerone phosphate (R01015, EC 5.3.1.1). Catalysed by triosephosphate isomerase (TIM): BUM88_01580.
7) Glycerone phosphate + D-Glyceraldehyde 3-phosphate <=> D-Fructose 1,6-bisphosphate. D-Fructose 1,6-bisphosphate <=> Glycerone phosphate + D-Glyceraldehyde 3-phosphate (R01068, EC 4.1.2.13). Catalysed by fructose-bisphosphate aldolase, class II: BUM88_08535.
8) D-Fructose 1,6-bisphosphate => D-Fructose 6-phosphate. D-Fructose 1,6-bisphosphate + H2O <=> D-Fructose 6-phosphate + Orthophosphate (R00762, EC 3.1.3.11). Catalysed by fructose-1,6-bisphosphatase I: BUM88_14975.

[Pyruvate oxidation, pyruvate => acetyl-CoA (module M00307, complete in this genome)]
1) Pyruvate + Thiamin diphosphate => 2-(alpha-Hydroxyethyl)thiamine diphosphate. Pyruvate + Thiamin diphosphate <=> 2-(alpha-Hydroxyethyl)thiamine diphosphate + CO2 (R00014, EC 1.2.4.1). Catalysed by pyruvate dehydrogenase E1 component: BUM88_18815.
2) 2-(alpha-Hydroxyethyl)thiamine diphosphate + Enzyme N6-(lipoyl)lysine <=> [Dihydrolipoyllysine-residue acetyltransferase] S-acetyldihydrolipoyllysine + Thiamin diphosphate (R03270, EC 1.2.4.1). Catalysed by pyruvate dehydrogenase E1 component: BUM88_18815.
3) [Dihydrolipoyllysine-residue acetyltransferase] S-acetyldihydrolipoyllysine <=> Acetyl-CoA + Enzyme N6-(dihydrolipoyl)lysine. Acetyl-CoA + Enzyme N6-(dihydrolipoyl)lysine <=> CoA + [Dihydrolipoyllysine-residue acetyltransferase] S-acetyldihydrolipoyllysine (R02569, EC 2.3.1.12). Catalysed by pyruvate dehydrogenase E2 component (dihydrolipoyllysine-residue acetyltransferase): BUM88_18810, BUM88_09170.
Alternative to steps 1-3: Pyruvate => Acetyl-CoA. Pyruvate + CoA + NAD+ <=> Acetyl-CoA + CO2 + NADH + H+ (R00209, EC 1.2.1.104). Catalysed by pyruvate dehydrogenase E1 component: BUM88_18815; dihydrolipoyl dehydrogenase: BUM88_16850, BUM88_09175, BUM88_15565; pyruvate dehydrogenase E2 component (dihydrolipoyllysine-residue acetyltransferase): BUM88_18810, BUM88_09170.
4) Enzyme N6-(dihydrolipoyl)lysine <=> Enzyme N6-(lipoyl)lysine. Enzyme N6-(dihydrolipoyl)lysine + NAD+ <=> Enzyme N6-(lipoyl)lysine + NADH + H+ (R07618, EC 1.8.1.4). Catalysed by dihydrolipoyl dehydrogenase: BUM88_16850, BUM88_09175, BUM88_15565.

[Further reactions]
alpha-D-Glucose 6-phosphate <=> D-Fructose 6-phosphate (R13199, EC 5.3.1.9). Catalysed by glucose-6-phosphate isomerase: BUM88_00270.
alpha-D-Glucose <=> beta-D-Glucose (R01602, EC 5.1.3.3). Catalysed by aldose 1-epimerase: BUM88_04655.
alpha-D-Glucose 6-phosphate <=> beta-D-Glucose 6-phosphate (R02739, EC 5.3.1.9). Catalysed by glucose-6-phosphate isomerase: BUM88_00270.
alpha-D-Glucose 6-phosphate <=> beta-D-Fructose 6-phosphate (R02740, EC 5.3.1.9). Catalysed by glucose-6-phosphate isomerase: BUM88_00270.
D-Glyceraldehyde 3-phosphate => 3-Phospho-D-glycerate. D-Glyceraldehyde 3-phosphate + NADP+ + H2O <=> 3-Phospho-D-glycerate + NADPH + H+ (R01058, EC 1.2.1.9). Catalysed by glyceraldehyde-3-phosphate dehydrogenase (NADP+): BUM88_02410.
Pyruvate <=> Phosphoenolpyruvate. ATP + Pyruvate + H2O <=> AMP + Phosphoenolpyruvate + Orthophosphate (R00199, EC 2.7.9.2). Catalysed by pyruvate, water dikinase: BUM88_12305.
Acetate => Acetyl-CoA. ATP + Acetate + CoA <=> AMP + Diphosphate + Acetyl-CoA (R00235, EC 6.2.1.1). Catalysed by acetyl-CoA synthetase: BUM88_18720, BUM88_00495.
Acetaldehyde <=> Acetate. Acetaldehyde + NADP+ + H2O <=> Acetate + NADPH + H+ (R00711, EC 1.2.1.-). Catalysed by aldehyde dehydrogenase: BUM88_11970.
Ethanol <=> Acetaldehyde. Ethanol + NADP+ <=> Acetaldehyde + NADPH + H+ (R00746, EC 1.1.1.2). Catalysed by alcohol/geraniol dehydrogenase (NADP+): BUM88_19365; alcohol dehydrogenase (NADP+): BUM88_10130.
Ethanol <=> Acetaldehyde. Ethanol + NAD+ <=> Acetaldehyde + NADH + H+ (R00754, EC 1.1.1.1). Catalysed by alcohol dehydrogenase: BUM88_15660, BUM88_11635; S-(hydroxymethyl)glutathione dehydrogenase / alcohol dehydrogenase: BUM88_09675; alcohol dehydrogenase: BUM88_11955.
D-Glucose 1-phosphate <=> alpha-D-Glucose 6-phosphate (R00959, EC 5.4.2.2). Catalysed by phosphomannomutase / phosphoglucomutase: BUM88_04190.

[Modules complete in this genome]
Gluconeogenesis, oxaloacetate => fructose-6P (M00003)
Pyruvate oxidation, pyruvate => acetyl-CoA (M00307)
